Organism: Streptomyces formicae. Proteins placed by automatic annotation (unreviewed entries).

Sub-pathway: sirohydrochlorin from precorrin-2
Step 1 of 1: precorrin-2 dehydrogenase (EC 1.3.1.76). Genes: KY5_1339c (A0A291Q4C4)
  precorrin-2 + NAD(+) = sirohydrochlorin + NADH + 2 H(+) [RHEA:15613]

Pathway: siroheme biosynthesis (porphyrin-containing compound metabolism) in Streptomyces formicae.
